Thiamine biosynthesis in Hoeflea sp. IMCC20628

Genome GCF_001011155.1 (Alphaproteobacteria); 2 of 11 orthologous groups present.

- ThiE, Thiamine monophosphate synthase (COG0352; EC 2.5.1.3): IMCC20628_RS01955 (WP_047028800.1, 217 aa)
  (1) 2-[(2R,5Z)-2-carboxy-4-methylthiazol-5(2H)-ylidene]ethyl phosphate + 4-amino-2-methyl-5-(diphosphooxymethyl)pyrimidine + 2 H(+) = thiamine phosphate + CO2 + diphosphate. (2) 2-(2-carboxy-4-methylthiazol-5-yl)ethyl phosphate + 4-amino-2-methyl-5-(diphosphooxymethyl)pyrimidine + 2 H(+) = thiamine phosphate + CO2 + diphosphate. (3) 4-methyl-5-(2-phosphooxyethyl)-thiazole + 4-amino-2-methyl-5-(diphosphooxymethyl)pyrimidine + H(+) = thiamine phosphate + diphosphate
- ThiN, Thiamine pyrophosphokinase (COG1564; EC 2.7.6.2): IMCC20628_RS22180 (WP_047032015.1, 217 aa)
  thiamine + ATP = thiamine diphosphate + AMP + H(+)
Not found in this genome: ThiC (COG0422), ThiD (COG0351), ThiS (COG2104), ThiI (COG0301), ThiG (COG2022), ThiH (COG1060), ThiL (COG0611), ThiM (COG2145), ThiR (COG1992)
